Hyaluronan biosynthesis in Neopipo cinnamomea

Class: Glycan biosynthesis. Proteins placed by automatic annotation (unreviewed entries).

Member: hyaluronan synthase (EC 2.4.1.212). Genes: Has2 (NEOCIN_R08203, A0A7K4QSV0)
  [hyaluronan](n) + UDP-N-acetyl-alpha-D-glucosamine = N-acetyl-beta-D-glucosaminyl-(1->4)-[hyaluronan](n) + UDP + H(+) [RHEA:20465]
  N-acetyl-beta-D-glucosaminyl-(1->4)-[hyaluronan](n) + UDP-alpha-D-glucuronate = [hyaluronan](n+1) + UDP + H(+) [RHEA:12528]
